Organism: Cathartes aura. Proteins placed by automatic annotation (unreviewed entries).

Member: purine-nucleoside phosphorylase (EC 2.4.2.1). Genes: N323_02514 (A0A091LMM8)
  guanosine + phosphate = alpha-D-ribose 1-phosphate + guanine [RHEA:13233]
  inosine + phosphate = alpha-D-ribose 1-phosphate + hypoxanthine [RHEA:27646]
  2'-deoxyinosine + phosphate = 2-deoxy-alpha-D-ribose 1-phosphate + hypoxanthine [RHEA:27750]
  2'-deoxyguanosine + phosphate = 2-deoxy-alpha-D-ribose 1-phosphate + guanine [RHEA:27738]

Pathway: purine nucleoside salvage (purine metabolism) in Cathartes aura.
